Organism: Chenopodium quinoa
Source: MapMan bin assignment (MapMan store resource 546)

Genes assigned to this bin (2):
- aur62019472-ra
- aur62036161-ra

MapMan bin: Protein biosynthesis > organelle machinery > plastidial ribosome biogenesis > small ribosomal subunit proteome > component bS20c
Identifier: 17.6.2.3.20
Parent bin: Protein biosynthesis > organelle machinery > plastidial ribosome biogenesis > small ribosomal subunit proteome
